Phosphatidylserine biosynthesis in Daphoenositta chrysoptera

Class: Phospholipid metabolism. Proteins placed by automatic annotation (unreviewed entries).

Member: L-serine-phosphatidylethanolamine phosphatidyltransferase (EC 2.7.8.29). Genes: Ptdss1_0 (DAPCHR_R02880, A0A7K6F751)
  a 1,2-diacyl-sn-glycero-3-phosphoethanolamine + L-serine = a 1,2-diacyl-sn-glycero-3-phospho-L-serine + ethanolamine [RHEA:27606]
  1-octadecanoyl-2-(4Z,7Z,10Z,13Z,16Z,19Z-docosahexaenoyl)-sn-glycero-3-phosphoethanolamine + L-serine = 1-octadecanoyl-2-(4Z,7Z,10Z,13Z,16Z,19Z-docosahexaenoyl)-sn-glycero-3-phosphoserine + ethanolamine [RHEA:41492]
  1-(1Z-octadecenyl)-2-(4Z,7Z,10Z,13Z,16Z,19Z-docosahexaenoyl)-sn-glycero-3-phosphoethanolamine + L-serine = 1-(1Z-octadecenyl)-2-(4Z,7Z,10Z,13Z,16Z,19Z-docosahexaenoyl)-sn-glycero-3-phospho-L-serine + ethanolamine [RHEA:41496]
  1-(1Z-octadecenyl)-2-(9Z-octadecenoyl)-sn-glycero-3-phosphoethanolamine + L-serine = 1-(1Z-octadecenyl)-2-(9Z-octadecenoyl)-sn-glycero-3-phospho-L-serine + ethanolamine [RHEA:41600]
  1-octadecanoyl-2-(9Z-octadecenoyl)-sn-glycero-3-phosphoethanolamine + L-serine = 1-octadecanoyl-2-(9Z-octadecenoyl)-sn-glycero-3-phospho-L-serine + ethanolamine [RHEA:40795]
  1-hexadecanoyl-2-(4Z,7Z,10Z,13Z,16Z,19Z-docosahexaenoyl)-sn-glycero-3-phosphoethanolamine + L-serine = 1-hexadecanoyl-2-(4Z,7Z,10Z,13Z,16Z,19Z-docosahexaenoyl)-sn-glycero-3-phosphoserine + ethanolamine [RHEA:41488]
  1-octadecanoyl-2-(5Z,8Z,11Z,14Z)-eicosatetraenoyl-sn-glycero-3-phosphoethanolamine + L-serine = 1-octadecanoyl-2-(5Z,8Z,11Z,14Z)-eicosatetraenoyl-sn-glycero-3-phosphoserine + ethanolamine [RHEA:41500]
  1-(1Z-octadecenyl)-2-(5Z,8Z,11Z,14Z- eicosatetraenoyl)-sn-glycero-3-phosphoethanolamine + L-serine = 1-(1Z-octadecenyl)-2-(5Z,8Z,11Z,14Z-eicosatetraenoyl)-sn-glycero-3-phospho-L-serine + ethanolamine [RHEA:41604]
  1-hexadecanoyl-2-(9Z-octadecenoyl)-sn-glycero-3-phosphoethanolamine + L-serine = 1-hexadecanoyl-2-(9Z-octadecenoyl)-sn-glycero-3-phospho-L-serine + ethanolamine [RHEA:41484]
Member: L-serine-phosphatidylethanolamine phosphatidyltransferase (EC 2.7.8.29). Genes: Ptdss1_1 (DAPCHR_R10825, A0A7K6FGC5)
  a 1,2-diacyl-sn-glycero-3-phosphoethanolamine + L-serine = a 1,2-diacyl-sn-glycero-3-phospho-L-serine + ethanolamine [RHEA:27606]
  a 1,2-diacyl-sn-glycero-3-phosphocholine + L-serine = a 1,2-diacyl-sn-glycero-3-phospho-L-serine + choline [RHEA:45088]
